Siroheme biosynthesis in Hydrogenobacter hydrogenophilus

Class: Porphyrin-containing compound metabolism. Proteins placed by automatic annotation (unreviewed entries).

Sub-pathway: sirohydrochlorin from precorrin-2
Step 1 of 1: precorrin-2 dehydrogenase (EC 1.3.1.76). Genes: SAMN06265353_1355 (A0A285P0W8)
  precorrin-2 + NAD(+) = sirohydrochlorin + NADH + 2 H(+) [RHEA:15613]
